Pentose phosphate pathway in Paracidovorax avenae ATCC 19860

Genome GCF_000176855.2 (Betaproteobacteria); 5 of 8 orthologous groups present.

- Zwf, Glucose-6-phosphate dehydrogenase (COG0364; EC 1.1.1.49): ACAV_RS04385 (WP_013593366.1, 488 aa)
- Rpe, Ribulose-5-phosphate 3-epimerase (COG0036; EC 5.1.3.1): ACAV_RS02450 (WP_011793621.1, 226 aa)
- RpiA, Ribose 5-phosphate isomerase A (COG0120; EC 5.3.1.6): ACAV_RS13670 (WP_013595165.1, 230 aa)
- TktA, Transketolase (COG0021; EC 2.2.1.1): ACAV_RS22450 (WP_013596863.1, 695 aa)
- TalB, Transaldolase (COG0176; EC 2.2.1.2): ACAV_RS04390 (WP_013593367.1, 315 aa), ACAV_RS04435 (WP_013593376.1, 227 aa)
Not found in this genome: Pgl (COG0363), Gnd (COG0362), RpiB (COG0698)
